Riboflavin metabolism - Halococcoides cellulosivorans
KEGG pathway harc00740
Organism: Halococcoides cellulosivorans (Prokaryotes > Archaea > Methanobacteriota > Halococcoides)
Projected from a reference pathway through KEGG orthologs, so not all of it need apply to this organism.
Class: Metabolism > Metabolism of cofactors and vitamins

Riboflavin biosynthesis, fungi, GTP => riboflavin/FMN/FAD (module M00911, partly present):
1. GTP => 2,5-Diamino-6-(5-phospho-D-ribosylamino)pyrimidin-4(3H)-one. Reaction R00425. No gene is listed for this step.
2. 2,5-Diamino-6-(5-phospho-D-ribosylamino)pyrimidin-4(3H)-one => 2,5-Diamino-6-(5-phospho-D-ribitylamino)pyrimidin-4(3H)-one. 2,5-Diamino-6-(5-phospho-D-ribosylamino)pyrimidin-4(3H)-one + NADH + H+ <=> 2,5-Diamino-6-(5-phospho-D-ribitylamino)pyrimidin-4(3H)-one + NAD+ (R09375, EC 1.1.1.302). Catalysed by 2,5-diamino-6-(ribosylamino)-4(3H)-pyrimidinone 5'-phosphate reductase: HARCEL1_04465. Alternatively: 2,5-Diamino-6-(5-phospho-D-ribosylamino)pyrimidin-4(3H)-one + NADPH + H+ <=> 2,5-Diamino-6-(5-phospho-D-ribitylamino)pyrimidin-4(3H)-one + NADP+ (R09376, EC 1.1.1.302). Catalysed by 2,5-diamino-6-(ribosylamino)-4(3H)-pyrimidinone 5'-phosphate reductase: HARCEL1_04465.
3. 2,5-Diamino-6-(5-phospho-D-ribitylamino)pyrimidin-4(3H)-one => 5-Amino-6-(5'-phospho-D-ribitylamino)uracil. Reaction R09377. No gene is listed for this step.
4. 5-Amino-6-(5'-phospho-D-ribitylamino)uracil => 5-Amino-6-(1-D-ribitylamino)uracil. Reaction R07280. No gene is listed for this step.
5. New starting compound: D-Ribulose 5-phosphate => L-3,4-Dihydroxybutan-2-one 4-phosphate. D-Ribulose 5-phosphate <=> L-3,4-Dihydroxybutan-2-one 4-phosphate + Formate (R07281, EC 4.1.99.12). Catalysed by 3,4-dihydroxy 2-butanone 4-phosphate synthase: ribB (HARCEL1_01975).
6. 5-Amino-6-(1-D-ribitylamino)uracil + L-3,4-Dihydroxybutan-2-one 4-phosphate => 6,7-Dimethyl-8-(D-ribityl)lumazine. 5-Amino-6-(1-D-ribitylamino)uracil + L-3,4-Dihydroxybutan-2-one 4-phosphate <=> 6,7-Dimethyl-8-(D-ribityl)lumazine + 2 H2O + Orthophosphate (R04457, EC 2.5.1.78). Catalysed by 6,7-dimethyl-8-ribityllumazine synthase: HARCEL1_08110.
7. 6,7-Dimethyl-8-(D-ribityl)lumazine => Riboflavin. 2 6,7-Dimethyl-8-(D-ribityl)lumazine <=> Riboflavin + 5-Amino-6-(1-D-ribitylamino)uracil (R00066, EC 2.5.1.9). Catalysed by riboflavin synthase: HARCEL1_11295.
8. Riboflavin => FMN. Reaction R00549. No gene is listed for this step.
9. FMN => FAD. ATP + FMN <=> Diphosphate + FAD (R00161, EC 2.7.7.2). Catalysed by FAD synthetase: HARCEL1_08100.

Further reactions:
- GTP => 2-Amino-5-formylamino-6-(5-phospho-D-ribosylamino)pyrimidin-4(3H)-one. GTP + 3 H2O <=> 2-Amino-5-formylamino-6-(5-phospho-D-ribosylamino)pyrimidin-4(3H)-one + 2 Orthophosphate (R07306, EC 3.5.4.29). Catalysed by GTP cyclohydrolase IIa: HARCEL1_06920.
- Riboflavin => FMN. CTP + Riboflavin <=> CDP + FMN (R08574, EC 2.7.1.161). Catalysed by riboflavin kinase, archaea type: HARCEL1_01980.
- Dimethylallyl phosphate + Reduced FMN => Prenylated FMNH2. Dimethylallyl phosphate + Reduced FMN <=> Prenylated FMNH2 + Orthophosphate (R11225, EC 2.5.1.129). Catalysed by flavin prenyltransferase: HARCEL1_02645.
- Dimethylallyl diphosphate => Dimethylallyl phosphate. Dimethylallyl diphosphate + H2O <=> Dimethylallyl phosphate + Orthophosphate (R12896, EC 3.6.1.-). Catalysed by ADP-ribose diphosphatase: HARCEL1_04690, HARCEL1_11140.
